Lysine degradation - Vibrio scophthalmi
KEGG pathway vsc00310
Organism: Vibrio scophthalmi (Prokaryotes > Bacteria > other Gammaproteobacteria > Vibrio)
The steps and any description are KEGG's general ones. This genome's genes are matched to them by orthology.
Class: Metabolism > Amino acid metabolism

Reactions:
* 5-Oxopentanoate <=> Glutarate. 5-Oxopentanoate + NAD+ + H2O <=> Glutarate + NADH + H+ (R02401, EC 1.2.1.20). Catalysed by succinate-semialdehyde dehydrogenase / glutarate-semialdehyde dehydrogenase: gabD (VSVS12_04166).
* (S)-2-Hydroxyglutarate => 2-Oxoglutarate. (S)-2-Hydroxyglutarate + Quinone <=> 2-Oxoglutarate + Hydroquinone (R12217, EC 1.1.5.13). Catalysed by (S)-2-hydroxyglutarate dehydrogenase: lhgO (VSVS12_04145).
* Crotonoyl-CoA => (S)-3-Hydroxybutanoyl-CoA. (S)-3-Hydroxybutanoyl-CoA <=> Crotonoyl-CoA + H2O (R03026, EC 4.2.1.17). Catalysed by 3-hydroxyacyl-CoA dehydrogenase / enoyl-CoA hydratase / 3-hydroxybutyryl-CoA epimerase: fadJ (VSVS12_02230); 3-hydroxyacyl-CoA dehydrogenase / enoyl-CoA hydratase / 3-hydroxybutyryl-CoA epimerase / enoyl-CoA isomerase: fadB (VSVS12_00180).
* (S)-3-Hydroxybutanoyl-CoA <=> Acetoacetyl-CoA. (S)-3-Hydroxybutanoyl-CoA + NAD+ <=> Acetoacetyl-CoA + NADH + H+ (R01975, EC 1.1.1.35). Catalysed by 3-hydroxyacyl-CoA dehydrogenase / enoyl-CoA hydratase / 3-hydroxybutyryl-CoA epimerase: fadJ; 3-hydroxyacyl-CoA dehydrogenase / enoyl-CoA hydratase / 3-hydroxybutyryl-CoA epimerase / enoyl-CoA isomerase: fadB.
* Acetoacetyl-CoA => Acetyl-CoA. 2 Acetyl-CoA <=> CoA + Acetoacetyl-CoA (R00238, EC 2.3.1.9). Catalysed by acetyl-CoA C-acetyltransferase: atoB (VSVS12_01478), VSVS12_03820.
* (R)-2-Hydroxyglutarate <=> 2-Oxoglutarate (R13036, EC 1.1.-.-). Catalysed by (R)-2-hydroxyglutarate dehydrogenase: glcD (VSVS12_01574).
* [Dihydrolipoyllysine-residue succinyltransferase] S-glutaryldihydrolipoyllysine => Glutaryl-CoA. Glutaryl-CoA + Enzyme N6-(dihydrolipoyl)lysine <=> CoA + [Dihydrolipoyllysine-residue succinyltransferase] S-glutaryldihydrolipoyllysine (R02571, EC 2.3.1.61). Catalysed by 2-oxoglutarate dehydrogenase E2 component (dihydrolipoamide succinyltransferase): dlsT (VSVS12_02364).
* Enzyme N6-(dihydrolipoyl)lysine => Enzyme N6-(lipoyl)lysine. Enzyme N6-(dihydrolipoyl)lysine + NAD+ <=> Enzyme N6-(lipoyl)lysine + NADH + H+ (R07618, EC 1.8.1.4). Catalysed by dihydrolipoyl dehydrogenase: pdhD (VSVS12_00430), VSVS12_00669.
